Organism: Limnobaculum zhutongyuii. Proteins placed by automatic annotation (unreviewed entries).

Sub-pathway: CDP-diacylglycerol from sn-glycerol 3-phosphate
Step 1 of 3: glycerol-3-phosphate 1-O-acyltransferase (EC 2.3.1.15). Genes: plsB (EKN56_16620, A0A411WNS2)
  sn-glycerol 3-phosphate + an acyl-CoA = a 1-acyl-sn-glycero-3-phosphate + CoA [RHEA:15325]
Step 2 of 3: 1-acylglycerol-3-phosphate O-acyltransferase (EC 2.3.1.51). Genes: EKN56_15425 (A0A411WNB0)
  a 1-acyl-sn-glycero-3-phosphate + an acyl-CoA = a 1,2-diacyl-sn-glycero-3-phosphate + CoA [RHEA:19709]
Step 3 of 3: phosphatidate cytidylyltransferase (EC 2.7.7.41). Genes: cdsA (EKN56_04075, A0A411WH76), EKN56_11030 (A0A411WKX5)
  a 1,2-diacyl-sn-glycero-3-phosphate + CTP + H(+) = a CDP-1,2-diacyl-sn-glycerol + diphosphate [RHEA:16229]

Pathway: CDP-diacylglycerol biosynthesis (phospholipid metabolism) in Limnobaculum zhutongyuii.
